Photorespiration (oxidative C2 cycle) in Theobroma cacao

Organism: Theobroma cacao. PlantSEED functional roles with their genes and reactions; genes were assigned by protein similarity to curated Arabidopsis enzymes.

Ribulose bisphosphate carboxylase large chain (EC 4.1.1.39)
  genes: Thecc1EG046389t1
  O2 + D-Ribulose 1,5-bisphosphate => 2 H+ + 3-Phosphoglycerate + 2-Phosphoglycolate
  H2O + CO2 + D-Ribulose 1,5-bisphosphate <=> 2 H+ + 2 3-Phosphoglycerate
Ribulose bisphosphate carboxylase small chain (EC 4.1.1.39)
  genes: Thecc1EG019454t1, Thecc1EG039193t1, Thecc1EG009873t1, Thecc1EG012342t1, Thecc1EG009872t1
  O2 + D-Ribulose 1,5-bisphosphate => 2 H+ + 3-Phosphoglycerate + 2-Phosphoglycolate
  H2O + CO2 + D-Ribulose 1,5-bisphosphate <=> 2 H+ + 2 3-Phosphoglycerate
D-glycerate 3-kinase (EC 2.7.1.31), plant type
  genes: Thecc1EG028593t1
  ATP + Glycerate <=> ADP + H+ + 3-Phosphoglycerate
Glutamate-glyoxylate aminotransferase (EC 2.6.1.4)
  genes: Thecc1EG010479t1
  2-Oxoglutarate + Glycine <=> L-Glutamate + Glyoxalate
L-alanine:glyoxylate aminotransferase (EC 2.6.1.44)
  genes: Thecc1EG010479t1, Thecc1EG019765t1, Thecc1EG001213t1, Thecc1EG040844t1
  2-Oxoglutarate + Glycine <=> L-Glutamate + Glyoxalate
  L-Alanine + Glyoxalate <=> Pyruvate + Glycine
Glycolate oxidase (EC 1.1.3.15)
  genes: Thecc1EG046843t1, Thecc1EG046841t1, Thecc1EG029459t2, Thecc1EG032344t1
  O2 + Glycolate => H2O2 + Glyoxalate
Serine--glyoxylate aminotransferase (EC 2.6.1.45)
  genes: Thecc1EG040844t1
  Glyoxalate + L-Serine <=> Glycine + Hydroxypyruvate
NADH-dependent hydroxypyruvate reductase (EC 1.1.1.29)
  genes: Thecc1EG006612t1
  NAD + Glycerate <=> NADH + H+ + Hydroxypyruvate
5,10-methenyltetrahydrofolate to 5-formyltetrahydrofolate hydrolase
  genes: Thecc1EG000927t1, Thecc1EG034999t1, Thecc1EG006931t2, Thecc1EG034559t2, Thecc1EG020228t1, Thecc1EG037262t1
  H2O + 5-10-Methenyltetrahydrofolate <=> H+ + 5-Formyltetrahydrofolate
Phosphoglycolate phosphatase (EC 3.1.3.18)
  genes: Thecc1EG030458t1, Thecc1EG023152t1
  H2O + 2-Phosphoglycolate => Phosphate + Glycolate
Serine hydroxymethyltransferase (EC 2.1.2.1)
  genes: Thecc1EG000927t1, Thecc1EG034999t1, Thecc1EG006931t2, Thecc1EG034559t2, Thecc1EG020228t1, Thecc1EG037262t1
  H2O + Glycine + 5-10-Methylenetetrahydrofolate <=> L-Serine + Tetrahydrofolate
Aminomethyltransferase (glycine cleavage system T protein) (EC 2.1.2.10)
  genes: Thecc1EG030256t1
  NAD + Glycine + Tetrahydrofolate <=> NADH + CO2 + NH3 + 5-10-Methylenetetrahydrofolate
Dihydrolipoamide dehydrogenase of glycine cleavage system, L protein (EC 1.8.1.4)
  genes: Thecc1EG021441t1
  NAD + Glycine + Tetrahydrofolate <=> NADH + CO2 + NH3 + 5-10-Methylenetetrahydrofolate
Glycine cleavage system H protein
  genes: Thecc1EG015756t1, Thecc1EG006057t1
  NAD + Glycine + Tetrahydrofolate <=> NADH + CO2 + NH3 + 5-10-Methylenetetrahydrofolate
Glycine dehydrogenase [decarboxylating] (glycine cleavage system P protein) (EC 1.4.4.2)
  genes: Thecc1EG037284t1
  NAD + Glycine + Tetrahydrofolate <=> NADH + CO2 + NH3 + 5-10-Methylenetetrahydrofolate

Class: Central Carbon

MetaCyc pathways covered: photorespiration